12 > 2 > 5 > 5 > 7
Solanum tuberosum, MapMan bin assignment (Mercator4 v7, UniTato)

Identifier: 12.2.5.5.7
Parent bin: Cell division > cell cycle organisation > sister chromatid separation > spindle assembly checkpoint machinery

Genes assigned to this bin (1):
- Soltu.DM.11G010830
